AGORA2 Corynebacterium striatum ATCC 6940: Cell wall biosynthesis
Organism: Corynebacterium striatum ATCC 6940
48 reactions and 19 genes.

1. R07384
   CMP + 2 H+ + Plasmenylethanolamine ⇌ 1-Alkenyl-2-acylglycerol + CDP-ethanolamine(1-)  (cytosol)
   Genes: g.1991.peg.1452

2. CDP-glycerol polyglycerophosphate glycerophosphotransferase
   N-Acetyl-beta-D-mannosaminyl-1,4-N-acetyl-D- glucosaminyldiphosphoundecaprenol + 45 CDPglycerol ⇌ 45 CMP + 45 H+ + Prenol-45n teichoic acid  (cytosol)

3. D-alanine-polyphosphoribitol ligase
   45 D-alanine + 45 ATP + Prenol-45n teichoic acid → 45 AMP + 45 H2O + 45 Diphosphate + Prenol-45n teichoic acid-alanine substituted  (cytosol)

4. Teichoic acid D-alanine substituted export
   Peptidoglycan polymer (n-1 subunits) + Prenol-45n teichoic acid-alanine substituted ⇌ glycerol teichoic acid (n=45), linked, D-ala substituted + Undecaprenyl phosphate  (cytosol)

5. UDP-N-acetylglucosamine:undecaprenylphosphate N-acetylglucosamine -1-phosphate transferase, EC 2.7.8.33
   UDP-N-acetyl-alpha-D-glucosamine(2-) + Undecaprenyl phosphate → UMP + Undecaprenyl diphospho N-acetyl-glucosamine  (cytosol)
   Genes: g.1991.peg.1420

6. Minor teichoic acid synthesis (n=30)
   H2O + 30 UDP-N-acetyl-D-galactosamine(2-) + 30 UDPglucose ⇌ minor teichoic acid (acetylgalactosamine glucose phosphate, n=30) + 30 UDP + 30 UMP  (cytosol)

7. phospho-N-acetylmuramoyl-pentapeptide-transferase (gamma-glutamate), EC 2.7.8.13
   UDP-N-acetylmuramoyl-L-alanyl-gamma-D-glutamyl-L-lysyl-D-alanyl-D-alanine + Undecaprenyl phosphate → Undecaprenyl-diphospho-N-acetylmuramoyl-L-alanyl-gamma-D-glutamyl-L-lysyl-D-alanyl-D-alanine + UMP  (cytosol)
   Genes: g.1991.peg.1452

8. UDP-N-acetylglucosamine-N-acetylmuramyl-(pentapeptide)pyrophosphoryl-undecaprenol N-acetylglucosamine transferase, EC 2.4.1.227
   Undecaprenyl-diphospho-N-acetylmuramoyl-L-alanyl-gamma-D-glutamyl-L-lysyl-D-alanyl-D-alanine + UDP-N-acetyl-alpha-D-glucosamine(2-) → H+ + Undecaprenyl-diphospho-N-acetylmuramoyl-(N-acetylglucosamine)-L-alanyl-gamma-D-glutamyl-L-lysyl-D-alanyl-D-alanine + UDP  (cytosol)
   Genes: g.1991.peg.1466

9. glutamine synthetase (uaaGgla), EC 6.3.1.2
   ATP + Ammonium + Undecaprenyl-diphospho-N-acetylmuramoyl-(N-acetylglucosamine)-L-alanyl-gamma-D-glutamyl-L-lysyl-D-alanyl-D-alanine → ADP + H+ + phosphate + Undecaprenyl-diphospho-N-acetylmuramoyl-(N-acetylglucosamine)-L-alanyl-D-isoglutaminyl-L-lysyl-D-alanyl-D-alanine  (cytosol)
   Genes: g.1991.peg.138 or g.1991.peg.165

10. phospho-N-acetylmuramoyl-pentapeptide-transferase (meso-2,6-diaminopimelate), EC 2.7.8.13
   Undecaprenyl phosphate + UDP-N-acetylmuramoyl-L-alanyl-D-glutamyl-meso-2,6-diaminopimeloyl-D-alanyl-D-alanine → Undecaprenyl-diphospho-N-acetylmuramoyl-L-alanyl-D-glutamyl-meso-2,6-diaminopimeloyl-D-alanyl-D-alanine + UMP  (cytosol)
   Genes: g.1991.peg.1452

11. UDP-N-acetylglucosamine-N-acetylmuramyl-(pentapeptide)pyrophosphoryl-undecaprenol N-acetylglucosamine transferase, EC 2.4.1.227
   UDP-N-acetyl-alpha-D-glucosamine(2-) + Undecaprenyl-diphospho-N-acetylmuramoyl-L-alanyl-D-glutamyl-meso-2,6-diaminopimeloyl-D-alanyl-D-alanine → H+ + Undecaprenyl-diphospho-N-acetylmuramoyl-(N-acetylglucosamine)-L-ala-D-glu-meso-2,6-diaminopimeloyl-D-ala-D-ala + UDP  (cytosol)
   Genes: g.1991.peg.1466

12. glutamine synthetase (uaagmda), EC 6.3.1.2
   ATP + Ammonium + Undecaprenyl-diphospho-N-acetylmuramoyl-(N-acetylglucosamine)-L-ala-D-glu-meso-2,6-diaminopimeloyl-D-ala-D-ala → ADP + H+ + phosphate + Undecaprenyl-diphospho-N-acetylmuramoyl-(N-acetylglucosamine)-L-alanyl-D-glutaminyl-meso-2,6-diaminopimeloyl-D-alanyl-D-alanine  (cytosol)
   Genes: g.1991.peg.138 or g.1991.peg.165

13. Peptidoglycan subunit synthesis
   Peptidoglycan polymer (n-1 subunits) + H+ + Undecaprenyl-diphospho-N-acetylmuramoyl-(N-acetylglucosamine)-L-ala-D-glu-meso-2,6-diaminopimeloyl-D-ala-D-ala → Peptidoglycan polymer (n subunits) + CO2 + Undecaprenyl diphosphate  (cytosol)
   Genes: g.1991.peg.490 or g.1991.peg.290

14. undecaprenyl-diphosphatase, EC 3.6.1.27
   H2O + Undecaprenyl diphosphate → H+ + phosphate + Undecaprenyl phosphate  (cytosol)
   Genes: g.1991.peg.1750

15. Teichoic acid glucose substituted export
   Peptidoglycan polymer (n-1 subunits) + Prenol-45n teichoic acid-glucose substituted ⇌ glycerol teichoic acid (n=45), linked, glucose substituted + Undecaprenyl phosphate  (cytosol)

16. Teichoic acid unsubstituted export
   Peptidoglycan polymer (n-1 subunits) + Prenol-45n teichoic acid ⇌ glycerol teichoic acid (n=45), linked, unsubstituted + Undecaprenyl phosphate  (cytosol)

17. Polyglycerol-phosphate alpha-glucosyltransferase
   Prenol-45n teichoic acid + 45 UDPglucose ⇌ 45 H+ + Prenol-45n teichoic acid-glucose substituted + 45 UDP  (cytosol)
   Genes: g.1991.peg.1633

18. Ethanolamine ammonia-lyase, EC 4.3.1.7
   Ethanolamine → Acetaldehyde + Ammonium  (cytosol)
   Genes: g.1991.peg.1673

19. glucosamine-1-phosphate N-acetyltransferase, EC 2.3.1.157
   Acetyl-CoA + D-Glucosamine 1-phosphate → N-Acetyl-D-glucosamine 1-phosphate + CoA + H+  (cytosol)
   Genes: 525268.3.1440_5_4.peg

20. glutamine synthetase (uaaAgld), EC 6.3.1.2
   ATP + Ammonium + Undecaprenyl-diphospho-N-acetylmuramoyl-(N-acetylglucosamine)-L-alanyl-D-glutamyl-L-lysyl-D-alanyl-D-alanine → ADP + H+ + phosphate + Undecaprenyl-diphospho-N-acetylmuramoyl-(N-acetylglucosamine)-L-alanyl-D-glutaminyl-L-lysyl-D-alanyl-D-alanine  (cytosol)
   Genes: g.1991.peg.165 or g.1991.peg.138

21. 3-hydroxybutyryl-CoA dehydrogenase, EC 1.1.1.157
   3-hydroxyadipyl-CoA + NAD+ → 2 H+ + NADH + 3-Oxoadipyl-CoA  (cytosol)

22. phosphoglucosamine mutase, EC 5.4.2.10
   D-Glucosamine 1-phosphate ⇌ D-Glucosamine 6-phosphate  (cytosol)
   Genes: 525268.3.85_3.peg

23. DTDP-4-Dehydrorhamnose 3, 5-Epimerase, EC 5.1.3.13
   dTDP-4-dehydro-6-deoxy-alpha-D-glucose(2-) → dTDP-4-dehydro-6-deoxy-L-mannose(2-)  (cytosol)
   Genes: g.1991.peg.1096

24. Myristoyl-lipoteichoic acid synthesis n=24 linked glucose substituted
   Myristoyllipoteichoic acid (n=24), linked, unsubstituted + 24 UDPglucose ⇌ 24 H+ + Myristoyllipoteichoic acid (n=24), linked, glucose substituted + 24 UDP  (cytosol)
   Genes: g.1991.peg.1633

25. Palmitoyl-lipoteichoic acid synthesis n=24 linked glucose substituted
   Palmitoyllipoteichoic acid (n=24), linked, unsubstituted + 24 UDPglucose ⇌ 24 H+ + Palmitoyllipoteichoic acid (n=24), linked, glucose substituted + 24 UDP  (cytosol)
   Genes: g.1991.peg.1633

26. Stearoyl-lipoteichoic acsd synthesis n=24 linked glucose substituted
   Stearoyllipoteichoic acid (n=24), linked, unsubstituted + 24 UDPglucose ⇌ 24 H+ + Stearoyllipoteichoic acid (n=24), linked, glucose substituted + 24 UDP  (cytosol)
   Genes: g.1991.peg.1633

27. Anteisopentadecanoyl-lipoteichoic acid synthesis n=24 linked glucose substituted
   Anteisopentadecanoyllipoteichoic acid (n=24), linked, unsubstituted + 24 UDPglucose ⇌ Anteisopentadecanoyllipoteichoic acid (n=24), linked, glucose substituted + 24 H+ + 24 UDP  (cytosol)
   Genes: g.1991.peg.1633

28. Anteisoheptadecanoyl-lipoteichoic acid synthesis n=24 linked glucose substituted
   Anteisoheptadecanoyllipoteichoic acid (n=24), linked, unsubstituted + 24 UDPglucose ⇌ Anteisoheptadecanoyllipoteichoic acid (n=24), linked, glucose substituted + 24 H+ + 24 UDP  (cytosol)
   Genes: g.1991.peg.1633

29. Isotetradecanoyl-lipoteichoic acid synthesis n=24 linked glucose substituted
   Isotetradecanoyllipoteichoic acid (n=24), linked, unsubstituted + 24 UDPglucose ⇌ 24 H+ + Isotetradecanoyllipoteichoic acid (n=24), linked, glucose substituted + 24 UDP  (cytosol)
   Genes: g.1991.peg.1633

30. Isopentadecanoyl-lipoteichoic acid synthesis n=24 linked glucose substituted
   Isopentadecanoyllipoteichoic acid (n=24), linked, unsubstituted + 24 UDPglucose ⇌ 24 H+ + Isopentadecanoyllipoteichoic acid (n=24), linked, glucose substituted + 24 UDP  (cytosol)
   Genes: g.1991.peg.1633

31. Isohexadecanoyl-lipoteichoic acid synthesis n=24 linked glucose substituted
   Isohexadecanoyllipoteichoic acid (n=24), linked, unsubstituted + 24 UDPglucose ⇌ 24 H+ + Isohexadecanoyllipoteichoic acid (n=24), linked, glucose substituted + 24 UDP  (cytosol)
   Genes: g.1991.peg.1633

32. Isoheptadecanoyl-lipoteichoic acid synthesis n=24 linked glucose substituted
   Isoheptadecanoyllipoteichoic acid (n=24), linked, unsubstituted + 24 UDPglucose ⇌ 24 H+ + Isoheptadecanoyllipoteichoic acid (n=24), linked, glucose substituted + 24 UDP  (cytosol)
   Genes: g.1991.peg.1633

33. myristoyl-lipoteichoic acid synthesis (n=24), linked, N-acetylglucosamine substituted, EC 2.7.8.-
   Myristoyllipoteichoic acid (n=24), linked, unsubstituted + 24 UDP-N-acetyl-alpha-D-glucosamine(2-) ⇌ 24 H+ + Myristoyllipoteichoic acid (n=24), linked, N-acetyl-D-glucosamine + 24 UDP  (cytosol)
   Genes: g.1991.peg.1420

34. palmitoyl-lipoteichoic acid synthesis (n=24), linked, N-acetylglucosamine substituted, EC 2.7.8.-
   Palmitoyllipoteichoic acid (n=24), linked, unsubstituted + 24 UDP-N-acetyl-alpha-D-glucosamine(2-) ⇌ 24 H+ + Palmitoyllipoteichoic acid (n=24), linked, N-acetyl-D-glucosamine + 24 UDP  (cytosol)
   Genes: g.1991.peg.1420

35. stearoyl-lipoteichoic acid synthesis (n=24), linked, N-acetylglucosamine substituted, EC 2.7.8.-
   Stearoyllipoteichoic acid (n=24), linked, unsubstituted + 24 UDP-N-acetyl-alpha-D-glucosamine(2-) ⇌ 24 H+ + Stearoyllipoteichoic acid (n=24), linked, N-acetyl-D-glucosamine + 24 UDP  (cytosol)
   Genes: g.1991.peg.1420

36. anteisopentadecanoyl-lipoteichoic acid synthesis (n=24), linked, N-acetylglucosamine substituted, EC 2.7.8.-
   Anteisopentadecanoyllipoteichoic acid (n=24), linked, unsubstituted + 24 UDP-N-acetyl-alpha-D-glucosamine(2-) ⇌ Anteisopentadecanoyllipoteichoic acid (n=24), linked, N-acetyl-D-glucosamine + 24 H+ + 24 UDP  (cytosol)
   Genes: g.1991.peg.1420

37. anteisoheptadecanoyl-lipoteichoic acid synthesis (n=24), linked, N-acetylglucosamine substituted, EC 2.7.8.-
   Anteisoheptadecanoyllipoteichoic acid (n=24), linked, unsubstituted + 24 UDP-N-acetyl-alpha-D-glucosamine(2-) ⇌ Anteisoheptadecanoyllipoteichoic acid (n=24), linked, N-acetyl-D-glucosamine + 24 H+ + 24 UDP  (cytosol)
   Genes: g.1991.peg.1420

38. isotetradecanoyl-lipoteichoic acid synthesis (n=24), linked, N-acetylglucosamine substituted, EC 2.7.8.-
   Isotetradecanoyllipoteichoic acid (n=24), linked, unsubstituted + 24 UDP-N-acetyl-alpha-D-glucosamine(2-) ⇌ 24 H+ + Isotetradecanoyllipoteichoic acid (n=24), linked, N-acetyl-D-glucosamine + 24 UDP  (cytosol)
   Genes: g.1991.peg.1420

39. isopentadecanoyl-lipoteichoic acid synthesis (n=24), linked, N-acetylglucosamine substituted, EC 2.7.8.-
   Isopentadecanoyllipoteichoic acid (n=24), linked, unsubstituted + 24 UDP-N-acetyl-alpha-D-glucosamine(2-) ⇌ 24 H+ + Isopentadecanoyllipoteichoic acid (n=24), linked, N-acetyl-D-glucosamine + 24 UDP  (cytosol)
   Genes: g.1991.peg.1420

40. isohexadecanoyl-lipoteichoic acid synthesis (n=24), linked, N-acetylglucosamine substituted, EC 2.7.8.-
   Isohexadecanoyllipoteichoic acid (n=24), linked, unsubstituted + 24 UDP-N-acetyl-alpha-D-glucosamine(2-) ⇌ 24 H+ + Isohexadecanoyllipoteichoic acid (n=24), linked, N-acetyl-D-glucosamine + 24 UDP  (cytosol)
   Genes: g.1991.peg.1420

41. isoheptadecanoyl-lipoteichoic acid synthesis (n=24), linked, N-acetylglucosamine substituted, EC 2.7.8.-
   Isoheptadecanoyllipoteichoic acid (n=24), linked, unsubstituted + 24 UDP-N-acetyl-alpha-D-glucosamine(2-) ⇌ 24 H+ + Isoheptadecanoyllipoteichoic acid (n=24), linked, N-acetyl-D-glucosamine + 24 UDP  (cytosol)
   Genes: g.1991.peg.1420

42. UDP-N-acetylenolpyruvoylglucosamine reductase, EC 1.1.1.158
   H+ + NADPH + UDP-N-acetyl-3-O-(1-carboxyvinyl)-D-glucosamine → NADP+ + UDP-N-acetylmuramate  (cytosol)
   Genes: g.1991.peg.768

43. UDP-N-acetylmuramoyl-L-alanine synthetase, EC 6.3.2.8
   L-alanine + ATP + UDP-N-acetylmuramate → ADP + H+ + phosphate + UDP-N-acetylmuramoyl-L-alanine  (cytosol)
   Genes: g.1991.peg.1822

44. UDP-N-acetylmuramoyl-L-alanyl-D-glutamate synthetase, EC 6.3.2.9
   ATP + D-Glutamate + UDP-N-acetylmuramoyl-L-alanine → ADP + H+ + phosphate + UDP-N-acetylmuramoyl-L-alanyl-D-glutamate  (cytosol)
   Genes: g.1991.peg.1347

45. UDP-N-acetylmuramoyl-L-alanyl-D-glutamyl-meso-2,6-diaminopimelate synthetase, EC 6.3.2.13
   meso-2,6-Diaminoheptanedioate + ATP + UDP-N-acetylmuramoyl-L-alanyl-D-glutamate → ADP + H+ + phosphate + UDP-N-acetylmuramoyl-L-alanyl-D-gamma-glutamyl-meso-2,6-diaminopimelate  (cytosol)
   Genes: g.1991.peg.1586

46. UDP-N-acetylmuramoyl-L-alanyl-D-glutamyl-meso-2,6-diaminopimeloyl-D-alanyl-D-alanine synthetase, EC 6.3.2.15
   D-Alanyl-D-alanine + ATP + UDP-N-acetylmuramoyl-L-alanyl-D-gamma-glutamyl-meso-2,6-diaminopimelate → ADP + H+ + phosphate + UDP-N-acetylmuramoyl-L-alanyl-D-glutamyl-meso-2,6-diaminopimeloyl-D-alanyl-D-alanine  (cytosol)
   Genes: g.1991.peg.1919

47. Undecaprenyl diphosphate synthase, EC 2.5.1.31
   Farnesyl diphosphate + 8 Isopentenyl diphosphate → 8 Diphosphate + Undecaprenyl diphosphate  (cytosol)

48. URFGTT, EC 2.1.1.-
   2-Octaprenyl-6-methoxy-1,4-benzoquinone + S-Adenosyl-L-methionine → 2-Octaprenyl-3-methyl-6-methoxy-1,4-benzoquinone + S-Adenosyl-L-homocysteine + H+  (cytosol)
   Genes: 525268.3.451_13.peg